BIOMASS (hanpo-GEM): genome-scale metabolic model of Ogataea polymorpha
Generated by getModelFromHomology using sce

The model has 3354 reactions, 2542 metabolites and 825 genes. Metabolites by compartment: cytoplasm 767, mitochondrion 292, extracellular 246, endoplasmic reticulum membrane 236, lipid particle 145, mitochondrial membrane 145, peroxisome 132, cell envelope 121, endoplasmic reticulum 120, vacuolar membrane 86, nucleus 80, Golgi membrane 63, Golgi 57, vacuole 52.

Subsystems (reactions, genes):
- Reactions with no subsystem: 1404, 300
- Biosynthesis of secondary metabolites: 558, 250
- Glycerophospholipid metabolism: 557, 31
- Glycerolipid metabolism: 327, 37
- Biosynthesis of antibiotics: 259, 198
- Exchange and demand reactions: 240, 0
- Phosphatidylinositol signaling system: 198, 15
- Inositol phosphate metabolism: 182, 15
- Biosynthesis of amino acids: 131, 105
- Steroid biosynthesis: 115, 24
- Carbon metabolism: 90, 87
- Fatty acid metabolism: 84, 15
- Fatty acid degradation: 81, 15
- Peroxisome: 80, 15
- Sphingolipid metabolism: 76, 10
- Purine metabolism: 74, 53
- Gluconeogenesis: 63, 53
- Glycolysis: 63, 53
- Biosynthesis of unsaturated fatty acids: 59, 9
- Pyrimidine metabolism: 56, 30
- 2-Oxocarboxylic acid metabolism: 54, 33
- Cysteine and methionine metabolism: 44, 31
- Pyruvate metabolism: 43, 47
- Valine, leucine and isoleucine degradation: 42, 19
- Glycine, serine and threonine metabolism: 38, 33
- Aminoacyl-tRNA biosynthesis: 36, 36
- Tyrosine metabolism: 33, 19
- Arginine and proline metabolism: 32, 24
- Terpenoid backbone biosynthesis: 32, 13
- MAPK signaling pathway - yeast: 30, 15
- Phenylalanine, tyrosine and tryptophan biosynthesis: 30, 19
- Alanine, aspartate and glutamate metabolism: 29, 24
- Glyoxylate and dicarboxylate metabolism: 27, 21
- Citrate cycle (TCA cycle): 25, 29
- Autophagy - yeast: 25, 10
- Nicotinate and nicotinamide metabolism: 25, 20
- Tryptophan metabolism: 24, 22
- Fatty acid elongation: 24, 5
- Endocytosis: 24, 2
- Arginine biosynthesis: 22, 16
- Pantothenate and CoA biosynthesis: 21, 13
- Glutathione metabolism: 21, 21
- Histidine metabolism: 20, 15
- Valine, leucine and isoleucine biosynthesis: 20, 10
- Pentose phosphate pathway: 20, 24
- Fatty acid biosynthesis: 20, 5
- Phenylalanine metabolism: 19, 17
- One carbon pool by folate: 19, 17
- Starch and sucrose metabolism: 18, 27
- beta-Alanine metabolism: 18, 14
- Fructose and mannose metabolism: 18, 18
- Phosphonate and phosphinate metabolism: 18, 3
- Amino sugar and nucleotide sugar metabolism: 17, 18
- Mitophagy - yeast: 16, 1
- AGE-RAGE signaling pathway in diabetic complications: 16, 1
- Lysine biosynthesis: 15, 18
- Propanoate metabolism: 15, 19
- Lysine degradation: 15, 13
- Pentose and glucuronate interconversions: 14, 20
- Sulfur metabolism: 13, 19
- Folate biosynthesis: 12, 8
- Riboflavin metabolism: 11, 9
- Porphyrin and chlorophyll metabolism: 11, 11
- Selenocompound metabolism: 11, 10
- Thiamine metabolism: 11, 9
- Butanoate metabolism: 10, 10
- ABC transporters: 10, 2
- Galactose metabolism: 9, 8
- Vitamin B6 metabolism: 8, 4
- Phagosome: 8, 1
- Ubiquinone and other terpenoid-quinone biosynthesis: 5, 6
- Meiosis - yeast: 5, 10
- Longevity regulating pathway - multiple species: 5, 7
- Oxidative phosphorylation: 5, 9
- Synthesis and degradation of ketone bodies: 4, 2
- Nitrogen metabolism: 4, 4
- C5-Branched dibasic acid metabolism: 3, 3
- Glycosylphosphatidylinositol (GPI)-anchor biosynthesis: 3, 4
- Monobactam biosynthesis: 3, 3
- RNA degradation: 3, 3
- Taurine and hypotaurine metabolism: 3, 3
- Sesquiterpenoid and triterpenoid biosynthesis: 3, 2
- Biotin metabolism: 2, 2
- Atrazine degradation: 2, 3
- Various types of N-glycan biosynthesis: 2, 12
- Other types of O-glycan biosynthesis: 2, 15
- Carbapenem biosynthesis: 2, 2
- Cell cycle - yeast: 1, 2
- N-Glycan biosynthesis: 1, 1
- Mannose type O-glycan biosynthesis: 1, 4
- Sulfur relay system: 1, 3

Biomass reaction biomass pseudoreaction: 61.9779 ATP + 61.9779 H2O + 0.00099 riboflavin + 0.02 sulphate + lipid + 1e-06 heme a + protein + carbohydrate + RNA + DNA => 61.9779 ADP + 61.9779 H+ + 61.9779 phosphate + biomass